Organism: Brassica rapa
Source: MapMan bin assignment (PLAZA 5.0)

Arginine methyltransferase (2):
BraA08t33849Z, BraA03t15094Z

MapMan bin: RNA processing > pre-mRNA splicing > spliceosome-associated non-snRNP MOS4-associated complex (MAC) > recruitment to spliceosome
Identifier: 16.2.5.3
Parent bin: RNA processing > pre-mRNA splicing > spliceosome-associated non-snRNP MOS4-associated complex (MAC)
Child terms with annotated genes: RNA processing > pre-mRNA splicing > spliceosome-associated non-snRNP MOS4-associated complex (MAC) > recruitment to spliceosome > arginine methyltransferase (PRMT5/CAU1) (2)
